One subsystem of EMBL GEMs Acetobacter indonesiensis 5H 1, a genome-scale metabolic model of Acetobacter indonesiensis 5H 1: 93 reactions and 6 genes.
The model file names no subsystems; reactions are grouped by the subsystem or pathway that their identifiers have in BiGG, VMH, KEGG or MetaCyc, so a group may be only a fragment of its pathway.

reaction | equation | compartment | EC | gene rule | PMID
D Glycerate 2 phosphate transport via diffusion extracellular to periplasm | D-Glycerate 2-phosphate [extracellular space] <-> D-Glycerate 2-phosphate [periplasm] | several | - | AIN02nite_RS12330 [WP_048845659_1] | -
LalaDgluMdap (tripeptide) transport via diffusion (extracellular to periplasm) | L-alanine-D-glutamate-meso-2,6-diaminoheptanedioate [extracellular space] <-> L-alanine-D-glutamate-meso-2,6-diaminoheptanedioate [periplasm] | several | - | - | -
3 Phospho D glycerate transport via diffusion extracellular to periplasm | 3-Phospho-D-glycerate [extracellular space] <-> 3-Phospho-D-glycerate [periplasm] | several | - | AIN02nite_RS12330 [WP_048845659_1] | -
LalaDgluMdapDala (pentapeptide) transport via diffusion (extracellular to periplasm) | L-alanine-D-glutamate-meso-2,6-diaminoheptanedioate-D-alanine [extracellular space] <-> L-alanine-D-glutamate-meso-2,6-diaminoheptanedioate-D-alanine [periplasm] | several | - | - | -
5-Dehydro-D-gluconate transport via diffusion (extracellular to periplasm) | 5-Dehydro-D-gluconate [extracellular space] <-> 5-Dehydro-D-gluconate [periplasm] | several | - | - | -
Acetoacetate transport via diffusion (extracellular to periplasm) | Acetoacetate [extracellular space] <-> Acetoacetate [periplasm] | several | - | - | -
N-acetylmuramate transport via diffusion (extracellular to periplasm) | N-Acetylmuramate [extracellular space] -> N-Acetylmuramate [periplasm] | several | - | - | -
Cisaconitat transport via diffusion extracellular to periplasm | Cis-Aconitate [extracellular space] <-> Cis-Aconitate [periplasm] | several | - | AIN02nite_RS12330 [WP_048845659_1] | -
Acetate transport via diffusion (extracellular to periplasm) | Acetate [extracellular space] <-> Acetate [periplasm] | several | - | AIN02nite_RS01915 [WP_048845320_1] or pal [WP_048847448_1] | -
Alpha-ketoglutarate transport via diffusion (extracellular to periplasm) | 2-Oxoglutarate [extracellular space] <-> 2-Oxoglutarate [periplasm] | several | - | - | -
Allantoin transport via diffusion (extracellular to periplasm) | Allantoin [extracellular space] <-> Allantoin [periplasm] | several | - | - | -
GlcNAc-anhMurNAc transport via diffusion (extracellular to periplasm) | N-Acetyl-D-glucosamine(anhydrous)N-Acetylmuramic acid [extracellular space] <-> N-Acetyl-D-glucosamine(anhydrous)N-Acetylmuramic acid [periplasm] | several | - | - | -
Arsenite transport via diffusion (extracellular to periplasm) | Arsenite [extracellular space] <-> Arsenite [periplasm] | several | - | - | -
Butanesulfonate transport via diffusion (extracellular to periplasm) | Butanesulfonate [extracellular space] <-> Butanesulfonate [periplasm] | several | - | AIN02nite_RS01915 [WP_048845320_1] or pal [WP_048847448_1] | -
Butyrate transport via diffusion (extracellular to periplasm) | Butyrate (n-C4:0) [extracellular space] <-> Butyrate (n-C4:0) [periplasm] | several | - | AIN02nite_RS01915 [WP_048845320_1] or pal [WP_048847448_1] | -
Calcium (Ca+2) transport via diffusion (extracellular to periplasm) | Calcium [extracellular space] <-> Calcium [periplasm] | several | 3.6.3.8 | AIN02nite_RS01915 [WP_048845320_1] or pal [WP_048847448_1] | -
Cadmium (Cd+2) transport via diffusion (extracellular to periplasm) | Cadmium [extracellular space] <-> Cadmium [periplasm] | several | - | AIN02nite_RS01915 [WP_048845320_1] or pal [WP_048847448_1] | -
Citrate transport via diffusion (extracellular to periplasm) | Citrate [extracellular space] <-> Citrate [periplasm] | several | - | - | -
Cellobiose transport transport via diffusion extracellular to periplasm | Cellobiose [extracellular space] <-> Cellobiose [periplasm] | several | - | AIN02nite_RS12330 [WP_048845659_1] | -
Cellobiose transport via permease | Cellobiose [periplasm] -> Cellobiose [cytosol] | several | - | - | -
Chloride (Cl-1) transport via diffusion (extracellular to periplasm) | Chloride [extracellular space] <-> Chloride [periplasm] | several | - | AIN02nite_RS01915 [WP_048845320_1] or pal [WP_048847448_1] | -
CO2 transport via diffusion (extracellular to periplasm) | CO2 [extracellular space] <-> CO2 [periplasm] | several | - | AIN02nite_RS01915 [WP_048845320_1] or pal [WP_048847448_1] | -
Cobalt (Co+2) transport via diffusion (extracellular to periplasm) | Co2+ [extracellular space] <-> Co2+ [periplasm] | several | - | AIN02nite_RS01915 [WP_048845320_1] or pal [WP_048847448_1] | -
Copper (Cu+2) transport via diffusion (extracellular to periplasm) | Cu2+ [extracellular space] <-> Cu2+ [periplasm] | several | - | AIN02nite_RS01915 [WP_048845320_1] or pal [WP_048847448_1] | -
D-arabinose transport via diffusion (extracellular to periplasm) | D Arabinose [extracellular space] <-> D Arabinose [periplasm] | several | - | AIN02nite_RS12330 [WP_048845659_1] | -
D-lactate transport via diffusion (extracellular to periplasm) | D-Lactate [extracellular space] <-> D-Lactate [periplasm] | several | - | - | -
Deoxyribose transport via diffusion extracellular to periplasm | Deoxyribose [extracellular space] <-> Deoxyribose [periplasm] | several | - | AIN02nite_RS12330 [WP_048845659_1] | -
Ethanolamine transport via diffusion (extracellular) | Ethanolamine [extracellular space] <-> Ethanolamine [periplasm] | several | - | - | -
Ethanesulfonate transport via diffusion (extracellular to periplasm) | Ethanesulfonate [extracellular space] <-> Ethanesulfonate [periplasm] | several | - | AIN02nite_RS01915 [WP_048845320_1] or pal [WP_048847448_1] | -
Ethanol transport via diffusion (extracellular to periplasm) | Ethanol [extracellular space] <-> Ethanol [periplasm] | several | - | AIN02nite_RS01915 [WP_048845320_1] or pal [WP_048847448_1] | -
Iron (II) transport via diffusion (extracellular to periplasm) | Fe2+ [extracellular space] <-> Fe2+ [periplasm] | several | - | AIN02nite_RS01915 [WP_048845320_1] or pal [WP_048847448_1] | -
Iron (III) transport via diffusion (extracellular to periplasm) | Fe3+ [extracellular space] <-> Fe3+ [periplasm] | several | - | AIN02nite_RS01915 [WP_048845320_1] or pal [WP_048847448_1] | -
Formamide transport via diffusion extracellular to periplasm | Formamide [extracellular space] <-> Formamide [periplasm] | several | - | AIN02nite_RS12330 [WP_048845659_1] | -
Formate transport via diffusion (extracellular to periplasm) | Formate [extracellular space] <-> Formate [periplasm] | several | - | AIN02nite_RS01915 [WP_048845320_1] or pal [WP_048847448_1] | -
D-fructose transport via diffusion (extracellular to periplasm) | D-Fructose [extracellular space] <-> D-Fructose [periplasm] | several | - | - | -
L-fucose transport via diffusion (extracellular to periplasm) | L-Fucose [extracellular space] <-> L-Fucose [periplasm] | several | - | - | -
Fumarate transport via diffusion (extracellular to periplasm) | Fumarate [extracellular space] <-> Fumarate [periplasm] | several | - | - | -
Glycerophoglycerol transport via diffusion (extracellular to periplasm) | Glycerophosphoglycerol [extracellular space] <-> Glycerophosphoglycerol [periplasm] | several | - | - | -
D-galactarte transport via diffusion (extracellular to periplasm) | D-Galactarate [extracellular space] <-> D-Galactarate [periplasm] | several | - | - | -
D-galactose transport via diffusion (extracellular to periplasm) | D-Galactose [extracellular space] <-> D-Galactose [periplasm] | several | - | - | -
D-glucarate transport via diffusion (extracellular to periplasm) | D-Glucarate [extracellular space] <-> D-Glucarate [periplasm] | several | - | - | -
Glucose transport via diffusion (extracellular to periplasm) | D-Glucose [extracellular space] <-> D-Glucose [periplasm] | several | - | AIN02nite_RS01320 [WP_048844767_1] or AIN02nite_RS12635 [WP_052948177_1] | -
D-glucuronat transport via diffusion (extracellular to periplasm) | D-Glucuronate [extracellular space] <-> D-Glucuronate [periplasm] | several | - | AIN02nite_RS01915 [WP_048845320_1] or pal [WP_048847448_1] | -
Glycine betaine transport via diffusion (extracellular to periplasm) | Glycine betaine [extracellular space] <-> Glycine betaine [periplasm] | several | - | - | -
D-glycerate transport via diffusion (extracellular to periplasm) | (R)-Glycerate [extracellular space] <-> (R)-Glycerate [periplasm] | several | - | - | -
Glycolate transport via diffusion (extracellular to periplasm) | Glycolate [extracellular space] <-> Glycolate [periplasm] | several | - | - | -
Glycerol transport via diffusion (extracellular to periplasm) | Glycerol [extracellular space] <-> Glycerol [periplasm] | several | - | AIN02nite_RS01320 [WP_048844767_1] or AIN02nite_RS01915 [WP_048845320_1] or pal [WP_048847448_1] or AIN02nite_RS12635 [WP_052948177_1] | -
H2O transport via diffusion (extracellular to periplasm) | H2O [extracellular space] <-> H2O [periplasm] | several | - | AIN02nite_RS01740 [WP_048845293_1] or AIN02nite_RS01915 [WP_048845320_1] or pal [WP_048847448_1] (can also be spontaneous) | -
Hydrogen transport via diffusion (extracellular to periplasm) | H2 [extracellular space] <-> H2 [periplasm] | several | - | AIN02nite_RS01915 [WP_048845320_1] or pal [WP_048847448_1] | -
L-histidine transport via diffusion (extracellular to periplasm) | L-Histidine [extracellular space] <-> L-Histidine [periplasm] | several | - | - | -
Proton transport via diffusion (extracellular to periplasm) | H+ [extracellular space] <-> H+ [periplasm] | several | - | AIN02nite_RS01915 [WP_048845320_1] or pal [WP_048847448_1] | -
Hypoxanthine transport via diffusion (extracellular to periplasm) | Hypoxanthine [extracellular space] <-> Hypoxanthine [periplasm] | several | - | AIN02nite_RS01915 [WP_048845320_1] or pal [WP_048847448_1] | -
Citrate transport via diffusion extracellular to periplasm | Isocitrate [extracellular space] <-> Isocitrate [periplasm] | several | - | AIN02nite_RS12330 [WP_048845659_1] | -
L-isoleucine transport via diffusion (extracellular to periplasm) | L-Isoleucine [extracellular space] <-> L-Isoleucine [periplasm] | several | - | AIN02nite_RS01915 [WP_048845320_1] or pal [WP_048847448_1] | -
Isethionate transport via diffusion (extracellular to periplasm) | Isethionic acid [extracellular space] <-> Isethionic acid [periplasm] | several | - | AIN02nite_RS01915 [WP_048845320_1] or pal [WP_048847448_1] | -
Potassium transport via diffusion (extracellular to periplasm) | Potassium [extracellular space] <-> Potassium [periplasm] | several | - | AIN02nite_RS01915 [WP_048845320_1] or pal [WP_048847448_1] | -
L-leucine transport via diffusion (extracellular to periplasm) | L-Leucine [extracellular space] <-> L-Leucine [periplasm] | several | - | AIN02nite_RS01915 [WP_048845320_1] or pal [WP_048847448_1] | -
L-lactate transport via diffusion (extracellular to periplasm) | L-Lactate [extracellular space] <-> L-Lactate [periplasm] | several | - | - | -
L-lysine transport via diffusion (extracellular to periplasm) | L-Lysine [extracellular space] <-> L-Lysine [periplasm] | several | - | AIN02nite_RS01915 [WP_048845320_1] or pal [WP_048847448_1] | -
D-Malate transport via diffusion (extracellular to periplasm) | D-Malate [extracellular space] <-> D-Malate [periplasm] | several | - | - | -
Malate transport via diffusion (extracellular to periplasm) | L-Malate [extracellular space] <-> L-Malate [periplasm] | several | - | - | -
Melibiose transport via diffusion (extracellular to periplasm) | Melibiose [extracellular space] <-> Melibiose [periplasm] | several | - | - | -
Methanol transport via diffusion (extracellular to periplasm) | Methanol [extracellular space] <-> Methanol [periplasm] | several | - | AIN02nite_RS01915 [WP_048845320_1] or pal [WP_048847448_1] | -
Magnesium (Mg+2) transport via diffusion (extracellular to periplasm) | Magnesium [extracellular space] <-> Magnesium [periplasm] | several | - | AIN02nite_RS01915 [WP_048845320_1] or pal [WP_048847448_1] | -
Manganese (Mn+2) transport via diffusion (extracellular to periplasm) | Mn2+ [extracellular space] <-> Mn2+ [periplasm] | several | - | AIN02nite_RS01915 [WP_048845320_1] or pal [WP_048847448_1] | -
Molybdate transport via diffusion (extracellular to periplasm) | Molybdate [extracellular space] <-> Molybdate [periplasm] | several | - | AIN02nite_RS01915 [WP_048845320_1] or pal [WP_048847448_1] | -
Methanesulfonate transport via diffusion (extracellular to periplasm) | Methanesulfonate [extracellular space] <-> Methanesulfonate [periplasm] | several | - | AIN02nite_RS01915 [WP_048845320_1] or pal [WP_048847448_1] | -
Sodium transport via diffusion (extracellular to periplasm) | Sodium [extracellular space] <-> Sodium [periplasm] | several | - | AIN02nite_RS01915 [WP_048845320_1] or pal [WP_048847448_1] | -
Ammonia transport via diffusion (extracellular to periplasm) | Ammonium [extracellular space] <-> Ammonium [periplasm] | several | - | AIN02nite_RS01915 [WP_048845320_1] or pal [WP_048847448_1] (can also be spontaneous) | -
Nickel transport via diffusion (extracellular to periplasm) | Nickel [extracellular space] <-> Nickel [periplasm] | several | - | AIN02nite_RS01915 [WP_048845320_1] or pal [WP_048847448_1] | -
Nitrite transport via diffusion (extracellular to periplasm) | Nitrite [extracellular space] <-> Nitrite [periplasm] | several | - | AIN02nite_RS01915 [WP_048845320_1] or pal [WP_048847448_1] | -
Nitrate transport via diffusion (extracellular to periplasm) | Nitrate [extracellular space] <-> Nitrate [periplasm] | several | - | AIN02nite_RS01915 [WP_048845320_1] or pal [WP_048847448_1] | -
Oxaloacetate transport via diffusion extracellular to periplasm | Oxaloacetate [extracellular space] <-> Oxaloacetate [periplasm] | several | 5.3.2.2 | AIN02nite_RS12330 [WP_048845659_1] | -
Orotate transport via diffusion (extracellular to periplasm) | Orotate [extracellular space] <-> Orotate [periplasm] | several | - | - | -
L-phenylalanine transport via diffusion (extracellular to periplasm) | L-Phenylalanine [extracellular space] <-> L-Phenylalanine [periplasm] | several | - | - | -
Phosphate transport via diffusion (extracellular to periplasm) | Phosphate [extracellular space] <-> Phosphate [periplasm] | several | - | AIN02nite_RS01915 [WP_048845320_1] or pal [WP_048847448_1] | -
Propionate transport via diffusion | Propionate (n-C3:0) [extracellular space] <-> Propionate (n-C3:0) [periplasm] | several | - | AIN02nite_RS01915 [WP_048845320_1] or pal [WP_048847448_1] | -
Pyruvate transport via diffusion (extracellular to periplasm) | Pyruvate [extracellular space] <-> Pyruvate [periplasm] | several | - | AIN02nite_RS01915 [WP_048845320_1] or pal [WP_048847448_1] | -
Quinate transport via diffusion (extracellular to periplasm) | Quinate [extracellular space] <-> Quinate [periplasm] | several | - | - | -
Raffinose transport transport via diffusion extracellular to periplasm | Raffinose [extracellular space] <-> Raffinose [periplasm] | several | - | AIN02nite_RS12330 [WP_048845659_1] | -
Shikimate transport via diffusion (extracellular to periplasm) | Shikimate [extracellular space] <-> Shikimate [periplasm] | several | - | - | -
Sulfite transport via diffusion (extracellular to periplasm) | Sulfite [extracellular space] <-> Sulfite [periplasm] | several | - | AIN02nite_RS01915 [WP_048845320_1] or pal [WP_048847448_1] | -
Sulfate transport via diffusion (extracellular to periplasm) | Sulfate [extracellular space] <-> Sulfate [periplasm] | several | - | AIN02nite_RS01915 [WP_048845320_1] or pal [WP_048847448_1] | -
Succinate transport via diffusion (extracellular to periplasm) | Succinate [extracellular space] <-> Succinate [periplasm] | several | - | - | -
Sulfoaceate transport via diffusion (extracellular to periplasm) | Sulfoacetate [extracellular space] <-> Sulfoacetate [periplasm] | several | - | AIN02nite_RS01915 [WP_048845320_1] or pal [WP_048847448_1] | -
D-tartrate transport via diffusion (extracellular to periplasm) | D-tartrate [extracellular space] <-> D-tartrate [periplasm] | several | - | - | -
Taurine transport via diffusion (extracellular to periplasm) | Taurine [extracellular space] <-> Taurine [periplasm] | several | - | AIN02nite_RS01915 [WP_048845320_1] or pal [WP_048847448_1] | -
Tetrathionate transport via diffusion extracellular to periplasm | Tetrathionate [extracellular space] <-> Tetrathionate [periplasm] | several | - | AIN02nite_RS12330 [WP_048845659_1] | -
Trehalose transport via diffusion (extracellular to periplasm) | Trehalose [extracellular space] <-> Trehalose [periplasm] | several | - | - | -
Thiosulfate transport via diffusion (extracellular to periplasm) | Thiosulfate [extracellular space] <-> Thiosulfate [periplasm] | several | - | AIN02nite_RS01915 [WP_048845320_1] or pal [WP_048847448_1] | -
L-tyrosine transport via diffusion (extracellular to periplasm) | L-Tyrosine [extracellular space] <-> L-Tyrosine [periplasm] | several | - | - | -
L-valine transport via diffusion (extracellular to periplasm) | L-Valine [extracellular space] <-> L-Valine [periplasm] | several | - | AIN02nite_RS01915 [WP_048845320_1] or pal [WP_048847448_1] | -
Zinc (Zn+2) transport via diffusion (extracellular to periplasm) | Zinc [extracellular space] <-> Zinc [periplasm] | several | - | AIN02nite_RS01915 [WP_048845320_1] or pal [WP_048847448_1] | -

Subsystem: Transport, Outer Membrane Porin